# Carbohydrate metabolism > starch metabolism > biosynthesis > starch synthase activities > starch synthase (SS5)

Organism: Salvia bowleyana
Source: MapMan bin assignment (PLAZA 5.0)

Genes assigned to this bin (1):
- SalBow3G2525

Identifier: 3.2.2.4.5
Parent bin: Carbohydrate metabolism > starch metabolism > biosynthesis > starch synthase activities
